Inorganic Ion Transport and Metabolism in Methylocystis parvus OBBP
Subsystem of EMBL GEMs Methylocystis parvus OBBP, a genome-scale metabolic model of Methylocystis parvus OBBP. It holds 31 reactions and 35 genes.
The model file names no subsystems; reactions are grouped by the subsystem or pathway that their identifiers have in BiGG, VMH, KEGG or MetaCyc, so a group may be only a fragment of its pathway.

1. Calcium (Ca+2) transport out via proton antiport (periplasm)
   Calcium [cytosol] + H+ [periplasm] => H+ [cytosol] + Calcium [periplasm]
   Genes: WP_016918182.1

2. Chloride transport out via proton antiport (2:1) (periplasm)
   H+ [cytosol] + 2 Chloride [periplasm] => 2 Chloride [cytosol] + H+ [periplasm]
   Genes: WP_016918961.1 or WP_026016361.1

3. Cobalt (Co+2) transport out via proton antiport (periplasm)
   Co2+ [cytosol] + H+ [periplasm] => H+ [cytosol] + Co2+ [periplasm]
   Genes: WP_016917924.1 or WP_016919957.1

4. Cuprous Oxidase (Cu+1), EC 1.16.3
   4 Cu+ + 4 H+ + O2 => 4 Cu2+ + 2 H2O  (periplasm)
   Genes: WP_016918262.1 or WP_016918393.1 or WP_020372416.1

5. Copper transport in via permease (no H+)
   Cu2+ [periplasm] => Cu2+ [cytosol]

6. Copper (Cu+2) ABC transporter (periplasm), EC 3.6.3.4
   ATP [cytosol] + Cu2+ [cytosol] + H2O [cytosol] => ADP [cytosol] + H+ [cytosol] + Phosphate [cytosol] + Cu2+ [periplasm]
   Genes: WP_016919274.1

7. Fe-enterobactin transport via ABC system (periplasm), EC 3.6.3.34
   ATP [cytosol] + H2O [cytosol] + Fe-enterobactin [periplasm] => ADP [cytosol] + Fe-enterobactin [cytosol] + H+ [cytosol] + Phosphate [cytosol]

8. Fe-enterobactin reduction (Fe(III)-unloading)
   FADH2 + 2 Fe-enterobactin => 2 Enterochelin + FAD + 2 Fe2+ + 2 H+  (cytosol)

9. Iron (Fe+2) transport out via proton antiport (periplasm)
   Fe2+ [cytosol] + H+ [periplasm] => H+ [cytosol] + Fe2+ [periplasm]
   Genes: WP_016917924.1

10. Ferroxidase, EC 1.16.3.1
   4 Fe2+ + 4 H+ + O2 => 4 Fe3+ + 2 H2O  (periplasm)
   Genes: WP_016918262.1 or WP_016918393.1 or WP_020372416.1

11. Enterochelin transport (secretion periplasm)
   Enterochelin [periplasm] + H+ [periplasm] => H+ [cytosol] + Enterochelin [extracellular space]
   Genes: WP_016921717.1 or WP_081495758.1

12. Magnesium (Mg+2) ABC transporter (ubtake, periplasm), EC 3.6.3.2
   ATP [cytosol] + H2O [cytosol] + Magnesium [periplasm] => ADP [cytosol] + H+ [cytosol] + Magnesium [cytosol] + Phosphate [cytosol]
   Genes: WP_016918274.1 or WP_016918980.1 or WP_026016253.1 or WP_081495648.1

13. Manganese (Mn+2) transport out via proton antiport (periplasm)
   Mn2+ [cytosol] + H+ [periplasm] => H+ [cytosol] + Mn2+ [periplasm]
   Genes: WP_016917924.1 or WP_016919957.1

14. Molybdate transport via ABC system (periplasm), EC 3.6.3.29
   ATP [cytosol] + H2O [cytosol] + Molybdate [periplasm] => ADP [cytosol] + H+ [cytosol] + Molybdate [cytosol] + Phosphate [cytosol]
   Genes: (WP_016919631.1 and WP_016919632.1 and WP_016920321.1) or (WP_016917981.1 and WP_016920823.1 and WP_026015971.1 and WP_040578742.1)

15. Nitrious oxide transport (diffusion)
   Nitrous oxide [periplasm] <=> Nitrous oxide [cytosol]
   Genes: none (spontaneous)

16. Sodium proton antiporter (H:NA is 2) (periplasm)
   Sodium [cytosol] + 2 H+ [periplasm] => 2 H+ [cytosol] + Sodium [periplasm]
   Genes: WP_016921291.1

17. Sodium transport out via proton antiport (cytoplasm to periplasm)
   Sodium [cytosol] + H+ [periplasm] => H+ [cytosol] + Sodium [periplasm]
   Genes: WP_016918111.1 or WP_016920099.1

18. Ammonia reversible transport (periplasm)
   Ammonium [periplasm] <=> Ammonium [cytosol]
   Genes: WP_016919272.1 (can also be spontaneous)

19. Nitrite transport in via proton symport, reversible (periplasm)
   H+ [periplasm] + Nitrite [periplasm] <=> H+ [cytosol] + Nitrite [cytosol]
   Genes: F7D14_RS21670 [WP_016920685_1]

20. O2 transport via diffusion (periplasm)
   O2 [periplasm] <=> O2 [cytosol]
   Genes: none (spontaneous)

21. Phosphate reversible transport via symport (periplasm)
   H+ [periplasm] + Phosphate [periplasm] <=> H+ [cytosol] + Phosphate [cytosol]
   Genes: WP_016918653.1 or WP_016921850.1

22. Phosphate transport via ABC system (uptake, periplasm), EC 3.6.3.27
   ATP [cytosol] + H2O [cytosol] + Phosphate [periplasm] => ADP [cytosol] + H+ [cytosol] + 2 Phosphate [cytosol]
   Genes: WP_016921714.1 and WP_016921715.1 and WP_016921716.1 and WP_016921717.1

23. Sulfate transport via ABC system (periplasm), EC 3.6.3.25
   ATP [cytosol] + H2O [cytosol] + Sulfate [periplasm] => ADP [cytosol] + H+ [cytosol] + Phosphate [cytosol] + Sulfate [cytosol]
   Genes: (WP_016919631.1 and WP_016919632.1 and WP_016920321.1) or (WP_016917981.1 and WP_016920823.1 and WP_026015971.1 and WP_040578742.1)

24. Thiosulfate transport via ABC system (periplasm), EC 3.6.3.25
   ATP [cytosol] + H2O [cytosol] + Thiosulfate [periplasm] => ADP [cytosol] + H+ [cytosol] + Phosphate [cytosol] + Thiosulfate [cytosol]
   Genes: WP_016917981.1 and WP_016920823.1 and WP_026015971.1 and WP_040578742.1

25. Zinc (Zn+2) transport out via proton antiport (periplasm)
   Zinc [cytosol] + H+ [periplasm] => H+ [cytosol] + Zinc [periplasm]
   Genes: WP_016917924.1 or WP_016919957.1

26. Cadmium (Cd+2) transport out via proton antiport (periplasm)
   Cadmium [cytosol] + H+ [periplasm] => H+ [cytosol] + Cadmium [periplasm]
   Genes: WP_016917924.1 or WP_016919957.1

27. Cadmium (+2) transport in via permease (no H+)
   Cadmium [periplasm] => Cadmium [cytosol]

28. Potassium transport in via proton symport (periplasm)
   H+ [periplasm] + Potassium [periplasm] => H+ [cytosol] + Potassium [cytosol]
   Genes: WP_016920336.1

29. Potassium transport out via proton antiport (periplasm)
   Potassium [cytosol] + H+ [periplasm] => H+ [cytosol] + Potassium [periplasm]
   Genes: WP_016918837.1 or WP_016919928.1

30. Nickle (Ni+2) transport out via proton antiport (periplasm)
   Nickel [cytosol] + H+ [periplasm] => H+ [cytosol] + Nickel [periplasm]
   Genes: WP_016917924.1 or WP_016919957.1

31. Nickel transport via ABC system (uptake, periplasm), EC 3.6.3.24
   ATP [cytosol] + H2O [cytosol] + Nickel [periplasm] => ADP [cytosol] + H+ [cytosol] + Nickel [cytosol] + Phosphate [cytosol]
   Genes: WP_081495648.1